MapMan bin: RNA processing > pre-mRNA splicing > U2-type-intron-specific major spliceosome > U4/U6 U5 small nuclear ribonucleoprotein particle (snRNP) > protein factor (SNU23)
Species: Gossypium hirsutum
Database: MapMan bin assignment (PLAZA 5.0)
Identifier: 16.2.1.5.2
Parent bin: RNA processing > pre-mRNA splicing > U2-type-intron-specific major spliceosome > U4/U6 U5 small nuclear ribonucleoprotein particle (snRNP)

Genes assigned to this bin (2):
- Gohir.A08G206600
- Gohir.D08G223300
